# Cell wall organisation > pectin > xylogalacturonan > biosynthesis > xylogalacturonan xylosyltransferase

Organism: Triticum aestivum
Source: MapMan bin assignment (PLAZA 5.0)

Genes assigned to this bin (11):
LOC123106459, LOC123115586, LOC123124228, LOC123124237, LOC123150799, LOC123151236, LOC123160905, LOC123170399, LOC123170400, TraesCS6A03G0635200, TraesCS6D03G0508800

Identifier: 21.3.4.1.1
Parent bin: Cell wall organisation > pectin > xylogalacturonan > biosynthesis
